2853160.3 (emmamglass/ProbioticsAndWomensHealth): Nitrotoluene degradation
Organism: Streptococcus vulneris
4 reactions and 2 genes.
The model file names no subsystems; reactions are grouped by the subsystem or pathway that their identifiers have in BiGG, VMH, KEGG or MetaCyc, so a group may be only a fragment of its pathway.
Gene identifiers with a prefix, such as ccyn:CGC48_05255, appear to be sequence matches in KEGG and can belong to other species.

1. rxn07804 (rxn07804_c), EC 1.-.-.-
   Trinitrotoluene + 2 NADPH + 2 H+ <-> 4-Hydroxylamino-2,6-dinitrotoluene + H2O + 2 NADP  (cytosol)
   Genes: ccyn:CGC48_05255

2. rxn07807 (rxn07807_c), EC 1.-.-.-
   2 NADH + 2 H+ + Trinitrotoluene <-> H2O + 2 NAD + 4-Hydroxylamino-2,6-dinitrotoluene  (cytosol)
   Genes: ccyn:CGC48_05255

3. rxn07832 (rxn07832_c), EC 1.-.-.-
   2 NADH + 2 H+ + Trinitrotoluene <-> 2-Hydroxylamino-4,6-dinitrotoluene + H2O + 2 NAD  (cytosol)
   Genes: ccyn:CGC48_05255

4. R09233 (rxn16095_c), EC 1.14.12.-, 1.14.12.24
   2,4-DNT + NADH + O2 + H+ <-> 4-Methyl-5-nitrocatechol + NAD + Nitrite  (cytosol)
   Genes: alt:ambt_18035